DNA damage response > DNA repair polymerase activities > DNA polymerase zeta heterodimer
Chenopodium quinoa, MapMan bin assignment (MapMan store resource 546)

Identifier: 14.2.6
Parent bin: DNA damage response > DNA repair polymerase activities
Child terms with annotated genes: DNA damage response > DNA repair polymerase activities > DNA polymerase zeta heterodimer > catalytic subunit REV3 (2); DNA damage response > DNA repair polymerase activities > DNA polymerase zeta heterodimer > processivity subunit REV7 (2)

DNA damage response > DNA repair polymerase activities > DNA polymerase zeta heterodimer > catalytic subunit REV3 (2):
- aur62000811-ra
- aur62005157-ra

DNA damage response > DNA repair polymerase activities > DNA polymerase zeta heterodimer > processivity subunit REV7 (2):
- aur62042418-ra
- aur62026907-ra
